ala (PW124369)

Organism: Homo sapiens
Category: Metabolic

Reactions among these elements
1. L-Tryptophan + Oxygen => N'-Formylkynurenine; enzyme: Tryptophan 2,3-dioxygenase (TDO2)

Proteins
Tryptophan 2,3-dioxygenase (TDO2, P48775)

Compounds and other labels in the diagram
L-Tryptophan; N'-Formylkynurenine; Oxygen